Fructose and mannose metabolism in Neisseria wadsworthii 9715
Subsystem of EMBL GEMs Neisseria wadsworthii 9715, a genome-scale metabolic model of Neisseria wadsworthii 9715. It holds 3 reactions and 2 genes.
The model file names no subsystems; reactions are grouped by the subsystem or pathway that their identifiers have in BiGG, VMH, KEGG or MetaCyc, so a group may be only a fragment of its pathway.

1. D Fructose 1 phosphate D glyceraldehyde 3 phosphate lyase, EC 4.1.2.13
   D-Fructose 1-phosphate ⇌ Dihydroxyacetone phosphate + D-Glyceraldehyde  (cytosol)

2. Mannose 1 phosphate guanylyltransferase, EC 2.7.7.13
   GTP + H+ + D-Mannose 1-phosphate → GDP-D-mannose + Diphosphate  (cytosol)
   Genes: WP_009115429.1

3. D sorbitol dehydrogenase  D fructose producing, EC 1.1.1.15
   NAD+ + D-Sorbitol → D-Fructose + H+ + NADH  (cytosol)
   Genes: WP_040667222.1